DTTP biosynthesis in Bifidobacterium [indicum] DSM 20214 = LMG 11587

Class: Pyrimidine metabolism. Proteins placed by automatic annotation (unreviewed entries).

Member: thymidylate synthase (EC 2.1.1.45). Genes: thyA (BINDI_1017, A0A087VV19)
  dUMP + (6R)-5,10-methylene-5,6,7,8-tetrahydrofolate = 7,8-dihydrofolate + dTMP [RHEA:12104]
